A KEGG organism pathway
Organism: Thalassovita mediterranea (Prokaryotes > Bacteria > Alphaproteobacteria > Thalassovita)
Projected from a reference pathway through KEGG orthologs, so not all of it need apply to this organism.

[Interactions and regulation (reference wiring, genes placed by orthology)]
- KUV46_02965 [ptsH] activates KUV46_02960 [manXa] by phosphorylation.
- KUV46_02960 [manXa] is linked to D-Mannose 6-phosphate (relation type not given).
- D-Mannose is linked to KUV46_02960 [manXa] (relation type not given).
- Nitrogen is linked to KUV46_07910 [ptsN] (relation type not given).

[Genes]
- KUV46_02965: HPr family phosphocarrier protein [K02784]
- KUV46_02960: PTS sugar transporter subunit IIA [K02793; EC 2.7.1.191]
- ptsP (KUV46_08275): phosphoenolpyruvate--protein phosphotransferase [K08484; EC 2.7.3.9]
- KUV46_07910: PTS sugar transporter subunit IIA [K02806; EC 2.7.1.-]

Name of this pathway: Phosphotransferase system (PTS) - Thalassovita mediterranea
KEGG pathway tmd02060
Class: Environmental Information Processing > Membrane transport
